Glycogen biosynthesis in Trichinella britovi

Class: Glycan biosynthesis. Proteins placed by automatic annotation (unreviewed entries).

Member: glycogen(starch) synthase (EC 2.4.1.11). Genes: gsy-1 (T03_13949, A0A0V1DDJ9)
  [(1->4)-alpha-D-glucosyl](n) + UDP-alpha-D-glucose = [(1->4)-alpha-D-glucosyl](n+1) + UDP + H(+) [RHEA:18549]
Member: UTP--glucose-1-phosphate uridylyltransferase (EC 2.7.7.9). Genes: Npc2a (T03_15207, A0A0V1CX98)
  alpha-D-glucose 1-phosphate + UTP + H(+) = UDP-alpha-D-glucose + diphosphate [RHEA:19889]
